Organism: Mus musculus (translated from human by orthology)

Regulation collected from pathway and interaction resources:
Foxp3 (Forkhead box protein P3) regulates transcription of [this gene product] [HTRIdb; PMID 20554955]

Target: Abca6
Identifier: Q8K441
Protein name: ATP-binding cassette sub-family A member 6